Pentose phosphate pathway in Rothia aeria

Class: Carbohydrate degradation. Proteins placed by automatic annotation (unreviewed entries).

Sub-pathway: D-glyceraldehyde 3-phosphate and beta-D-fructose 6-phosphate from D-ribose 5-phosphate and D-xylulose 5-phosphate (non-oxidative stage)
Step 2 of 3: transaldolase (EC 2.2.1.2). Genes: tal (RA11412_1747, A0A2Z5R0N6)
  D-sedoheptulose 7-phosphate + D-glyceraldehyde 3-phosphate = D-erythrose 4-phosphate + beta-D-fructose 6-phosphate [RHEA:17053]

Sub-pathway: D-ribulose 5-phosphate from D-glucose 6-phosphate (oxidative stage)
Step 1 of 3: glucose-6-phosphate dehydrogenase (NADP(+)) (EC 1.1.1.49); glucose-6-phosphate dehydrogenase [NAD(P)(+)] (EC 1.1.1.363). Genes: zwf (RA11412_1745, A0A2Z5R0M9)
  D-glucose 6-phosphate + NADP(+) = 6-phospho-D-glucono-1,5-lactone + NADPH + H(+) [RHEA:15841]
Step 3 of 3: phosphogluconate dehydrogenase (NADP(+)-dependent, decarboxylating) (EC 1.1.1.44). Genes: RA11412_2127 (A0A2Z5R1M6)
  6-phospho-D-gluconate + NADP(+) = D-ribulose 5-phosphate + CO2 + NADPH [RHEA:10116]
